C5-Branched dibasic acid metabolism - Burkholderia pseudomultivorans
KEGG pathway bpsl00660
Organism: Burkholderia pseudomultivorans (Prokaryotes > Bacteria > Betaproteobacteria > Burkholderia)
The steps and any description are KEGG's general ones. This genome's genes are matched to them by orthology.
Class: Metabolism > Carbohydrate metabolism

Isoleucine biosynthesis, pyruvate => 2-oxobutanoate (module M00535, partly present):
Step 1: Pyruvate => (R)-2-Methylmalate. Reaction R07399. No gene is listed for this step.
Step 2: (R)-2-Methylmalate <=> 2-Methylmaleate. (R)-2-Methylmalate <=> 2-Methylmaleate + H2O (R03896, EC 4.2.1.35). Catalysed by 3-isopropylmalate/(R)-2-methylmalate dehydratase large subunit: WS57_08860; 3-isopropylmalate/(R)-2-methylmalate dehydratase small subunit: WS57_08850.
Step 3: 2-Methylmaleate <=> D-erythro-3-Methylmalate. 2-Methylmaleate + H2O <=> D-erythro-3-Methylmalate (R03898, EC 4.2.1.35). Catalysed by 3-isopropylmalate/(R)-2-methylmalate dehydratase large subunit: WS57_08860; 3-isopropylmalate/(R)-2-methylmalate dehydratase small subunit: WS57_08850.
Step 4: D-erythro-3-Methylmalate <=> 2-Oxobutanoate. 2-Oxobutanoate + CO2 + NADH + H+ <=> D-erythro-3-Methylmalate + NAD+ (R00994, EC 1.1.1.85). Catalysed by 3-isopropylmalate dehydrogenase: WS57_08845.

Further reactions:
Pyruvate => Parapyruvate. Parapyruvate <=> 2 Pyruvate (R00008, EC 4.1.3.17). Catalysed by 4-hydroxy-4-methyl-2-oxoglutarate aldolase: WS57_17835.
Pyruvate => (S)-2-Acetolactate. (S)-2-Acetolactate + CO2 <=> 2 Pyruvate (R00226, EC 2.2.1.6). Catalysed by acetolactate synthase I/II/III large subunit: WS57_04775, WS57_08085, WS57_09945, WS57_13655, WS57_30130; acetolactate synthase I/III small subunit: WS57_30125.
Itaconate <=> Itaconyl-CoA. ATP + Itaconate + CoA <=> ADP + Orthophosphate + Itaconyl-CoA (R02404, EC 6.2.1.5). Catalysed by succinyl-CoA synthetase alpha subunit: WS57_32010; succinyl-CoA synthetase beta subunit: sucC (WS57_32015).
Itaconyl-CoA <=> Itaconate. Succinyl-CoA + Itaconate <=> Succinate + Itaconyl-CoA (R02407, EC 2.8.3.-). Catalysed by itaconate CoA-transferase: WS57_16950.
(S)-2-Methylmalate <=> (3S)-Citramalyl-CoA. Succinyl-CoA + (S)-2-Methylmalate <=> Succinate + (3S)-Citramalyl-CoA (R03154, EC 2.8.3.22). Catalysed by itaconate CoA-transferase: WS57_16950.
